Carbon fixation in photosynthetic organisms - Rickettsia rhipicephali
KEGG pathway rre00710
Organism: Rickettsia rhipicephali (Prokaryotes > Bacteria > Alphaproteobacteria > Rickettsia)
Projected from a reference pathway through KEGG orthologs, so not all of it need apply to this organism.
Class: Metabolism > Energy metabolism

CAM (Crassulacean acid metabolism), light (module M00169, complete in this genome):
1) (S)-Malate <=> Pyruvate + CO2. (S)-Malate + NADP+ <=> Pyruvate + CO2 + NADPH + H+ (R00216, EC 1.1.1.40). Catalysed by malate dehydrogenase (oxaloacetate-decarboxylating)(NADP+): MCC_03420.
2) Pyruvate => Phosphoenolpyruvate. ATP + Pyruvate + Orthophosphate <=> AMP + Phosphoenolpyruvate + Diphosphate (R00206, EC 2.7.9.1). Catalysed by pyruvate, orthophosphate dikinase: MCC_04360.

Further reactions:
D-Ribose 5-phosphate <=> D-Ribulose 5-phosphate (R01056, EC 5.3.1.6). Catalysed by ribose 5-phosphate isomerase B: MCC_02850.
Oxaloacetate => (S)-Malate. (S)-Malate + NAD+ <=> Oxaloacetate + NADH + H+ (R00342, EC 1.1.1.37). Catalysed by malate dehydrogenase: MCC_03470.

Modules complete in this genome:
CAM (Crassulacean acid metabolism), light (M00169)
